Solute transport > carrier-mediated transport > CDF superfamily > CaCA family > cation:calcium cation exchanger (CCX)
Oropetium thomaeum, MapMan bin assignment (PLAZA 5.0)

Identifier: 24.2.9.1.2
Parent bin: Solute transport > carrier-mediated transport > CDF superfamily > CaCA family

Genes assigned to this bin (5):
Ot_Chr10_g26134, Ot_Chr2_g17555, Ot_Chr4_g00265, Ot_Chr4_g08282, Ot_Un117_g25817
